A KEGG organism pathway
Organism: Massilia litorea (Prokaryotes > Bacteria > Betaproteobacteria > Massilia)
Derived from the reference map by orthology, which does not show that the pathway is active here.

[Reaction sequence 1]
1) D-Fructose 6-phosphate + D-Glyceraldehyde 3-phosphate <=> D-Erythrose 4-phosphate + D-Xylulose 5-phosphate (R01067, EC 2.2.1.1). Catalysed by transketolase: tkt (LPB04_00400), LPB04_15890, LPB04_15895.
2) D-Erythrose 4-phosphate + D-Fructose 6-phosphate <=> Sedoheptulose 7-phosphate + D-Glyceraldehyde 3-phosphate. Sedoheptulose 7-phosphate + D-Glyceraldehyde 3-phosphate <=> D-Erythrose 4-phosphate + D-Fructose 6-phosphate (R08575, EC 2.2.1.2). Catalysed by transaldolase: tal (LPB04_11370).
3) Sedoheptulose 7-phosphate + D-Glyceraldehyde 3-phosphate <=> D-Ribose 5-phosphate + D-Xylulose 5-phosphate (R01641, EC 2.2.1.1). Catalysed by transketolase: tkt, LPB04_15890, LPB04_15895.
4) D-Xylulose 5-phosphate <=> D-Ribulose 5-phosphate. D-Ribulose 5-phosphate <=> D-Xylulose 5-phosphate (R01529, EC 5.1.3.1). Catalysed by ribulose-phosphate 3-epimerase: rpe (LPB04_02605).
5) D-Ribulose 5-phosphate <=> D-Ribose 5-phosphate. D-Ribose 5-phosphate <=> D-Ribulose 5-phosphate (R01056, EC 5.3.1.6). Catalysed by ribose 5-phosphate isomerase A: rpiA (LPB04_11485).

[Reaction sequence 2 (genes listed for only part of it)]
1) beta-D-Glucose 6-phosphate => D-Glucono-1,5-lactone 6-phosphate. beta-D-Glucose 6-phosphate + NADP+ <=> D-Glucono-1,5-lactone 6-phosphate + NADPH + H+ (R02736, EC 1.1.1.363, 1.1.1.49). Catalysed by glucose-6-phosphate 1-dehydrogenase: zwf (LPB04_11410), zwf (LPB04_16575). Alternatively: beta-D-Glucose 6-phosphate + NAD+ <=> D-Glucono-1,5-lactone 6-phosphate + NADH + H+ (R10907, EC 1.1.1.363). Catalysed by glucose-6-phosphate 1-dehydrogenase: zwf.
2) D-Glucono-1,5-lactone 6-phosphate => 6-Phospho-D-gluconate. Reaction R02035. No gene is listed for this step.
3) 6-Phospho-D-gluconate => D-Ribulose 5-phosphate. Reaction R01528 or R10221. No gene is listed for this step.
4) D-Ribulose 5-phosphate <=> D-Xylulose 5-phosphate. Reaction R01529 (rpe), as in step 4 of reaction sequence 1.
5) From the product of step 3: D-Ribulose 5-phosphate <=> D-Ribose 5-phosphate. Reaction R01056 (rpiA), as in step 5 of reaction sequence 1.
6) D-Ribose 5-phosphate + D-Xylulose 5-phosphate <=> Sedoheptulose 7-phosphate + D-Glyceraldehyde 3-phosphate. Reaction R01641 (tkt, LPB04_15890, LPB04_15895), as in step 3 of reaction sequence 1.
7) Sedoheptulose 7-phosphate + D-Glyceraldehyde 3-phosphate <=> D-Erythrose 4-phosphate + D-Fructose 6-phosphate. Reaction R08575 (tal), as in step 2 of reaction sequence 1.
8) D-Erythrose 4-phosphate + D-Xylulose 5-phosphate <=> D-Fructose 6-phosphate + D-Glyceraldehyde 3-phosphate. Reaction R01067 (tkt, LPB04_15890, LPB04_15895), as in step 1 of reaction sequence 1.
9) D-Fructose 6-phosphate <=> alpha-D-Glucose 6-phosphate. alpha-D-Glucose 6-phosphate <=> D-Fructose 6-phosphate (R13199, EC 5.3.1.9). Catalysed by glucose-6-phosphate isomerase: pgi (LPB04_11420).
10) alpha-D-Glucose 6-phosphate <=> beta-D-Glucose 6-phosphate (R02739, EC 5.3.1.9). Catalysed by glucose-6-phosphate isomerase: pgi.

[Reaction sequence 3 (genes listed for only part of it)]
1) beta-D-Glucose 6-phosphate => D-Glucono-1,5-lactone 6-phosphate. Reaction R02736 (zwf), as in step 1 of reaction sequence 2.
2) D-Glucono-1,5-lactone 6-phosphate => 6-Phospho-D-gluconate. Reaction R02035. No gene is listed for this step.
3) 6-Phospho-D-gluconate => 2-Dehydro-3-deoxy-6-phospho-D-gluconate. 6-Phospho-D-gluconate <=> 2-Dehydro-3-deoxy-6-phospho-D-gluconate + H2O (R02036, EC 4.2.1.12). Catalysed by phosphogluconate dehydratase: LPB04_11425.
4) 2-Dehydro-3-deoxy-6-phospho-D-gluconate <=> D-Glyceraldehyde 3-phosphate + Pyruvate (R05605, EC 4.1.2.14). Catalysed by 2-dehydro-3-deoxyphosphogluconate aldolase / (4S)-4-hydroxy-2-oxoglutarate aldolase: eda (LPB04_11430).

[Reaction sequence 4 (genes listed for only part of it)]
1) D-Ribulose 5-phosphate + Formaldehyde <=> D-arabino-Hex-3-ulose 6-phosphate. Reaction R05338. No gene is listed for this step.
2) D-arabino-Hex-3-ulose 6-phosphate <=> D-Fructose 6-phosphate. Reaction R05339. No gene is listed for this step.
3) D-Fructose 6-phosphate => D-Fructose 1,6-bisphosphate. ATP + D-Fructose 6-phosphate <=> ADP + D-Fructose 1,6-bisphosphate (R00756, EC 2.7.1.11). Catalysed by ATP-dependent phosphofructokinase / diphosphate-dependent phosphofructokinase: LPB04_08035, LPB04_18375.
4) D-Fructose 1,6-bisphosphate <=> D-Glyceraldehyde 3-phosphate. D-Fructose 1,6-bisphosphate <=> Glycerone phosphate + D-Glyceraldehyde 3-phosphate (R01068, EC 4.1.2.13). Catalysed by fructose-bisphosphate aldolase, class II: LPB04_08170.

[Further reactions]
* D-Ribose 5-phosphate <=> 5-Phospho-alpha-D-ribose 1-diphosphate. ATP + D-Ribose 5-phosphate <=> AMP + 5-Phospho-alpha-D-ribose 1-diphosphate (R01049, EC 2.7.6.1). Catalysed by ribose-phosphate pyrophosphokinase: LPB04_03625.
* D-Fructose 6-phosphate <=> D-Fructose 1,6-bisphosphate. Diphosphate + D-Fructose 6-phosphate <=> Orthophosphate + D-Fructose 1,6-bisphosphate (R00764, EC 2.7.1.90). Catalysed by ATP-dependent phosphofructokinase / diphosphate-dependent phosphofructokinase: LPB04_08035, LPB04_18375.
* D-Fructose 1,6-bisphosphate => D-Fructose 6-phosphate. D-Fructose 1,6-bisphosphate + H2O <=> D-Fructose 6-phosphate + Orthophosphate (R00762, EC 3.1.3.11). Catalysed by fructose-1,6-bisphosphatase I: LPB04_09865.
* alpha-D-Glucose 6-phosphate <=> beta-D-Fructose 6-phosphate (R02740, EC 5.3.1.9). Catalysed by glucose-6-phosphate isomerase: pgi.
* D-Gluconic acid => 6-Phospho-D-gluconate. ATP + D-Gluconic acid <=> ADP + 6-Phospho-D-gluconate (R01737, EC 2.7.1.12). Catalysed by gluconokinase: LPB04_18695.
* D-Glycerate => 2-Phospho-D-glycerate. D-Glycerate + ATP <=> 2-Phospho-D-glycerate + ADP (R08572, EC 2.7.1.165). Catalysed by glycerate 2-kinase: LPB04_14570.
* alpha-D-Ribose 1-phosphate <=> D-Ribose 5-phosphate (R01057, EC 5.4.2.2, 5.4.2.7). Catalysed by phosphoglucomutase: LPB04_10105; phosphopentomutase: LPB04_00825; phosphomannomutase / phosphoglucomutase: LPB04_09150.
* beta-D-Glucose <=> D-Glucono-1,5-lactone. beta-D-Glucose + NAD+ <=> D-Glucono-1,5-lactone + NADH + H+ (R01520, EC 1.1.1.47). Catalysed by glucose 1-dehydrogenase: LPB04_23005.
* beta-D-Glucose <=> D-Glucono-1,5-lactone. beta-D-Glucose + NADP+ <=> D-Glucono-1,5-lactone + NADPH + H+ (R01521, EC 1.1.1.47). Catalysed by glucose 1-dehydrogenase: LPB04_23005.
* 2-Deoxy-D-ribose 1-phosphate <=> 2-Deoxy-D-ribose 5-phosphate (R02749, EC 5.4.2.7). Catalysed by phosphopentomutase: LPB04_00825.
* 2-Deoxy-D-ribose 5-phosphate <=> D-Glyceraldehyde 3-phosphate. 2-Deoxy-D-ribose 5-phosphate <=> D-Glyceraldehyde 3-phosphate + Acetaldehyde (R01066, EC 4.1.2.4). Catalysed by deoxyribose-phosphate aldolase: deoC (LPB04_00820).

This pathway is Pentose phosphate pathway - Massilia litorea.
KEGG pathway mlir00030
Class: Metabolism > Carbohydrate metabolism

[Modules complete in this genome]
* PRPP biosynthesis, ribose-5P => PRPP (M00005)
* Pentose phosphate pathway, non-oxidative phase, fructose-6P => ribose-5P (M00007)
